A KEGG organism pathway
Organism: Pigmentiphaga aceris (Prokaryotes > Bacteria > Betaproteobacteria > Pigmentiphaga)
The steps and any description are KEGG's general ones. This genome's genes are matched to them by orthology.

Reaction sequence 1 (genes listed for only part of it):
(1) L-Glutamate => 4-Aminobutanoate. Reaction R00261. No gene is listed for this step.
(2) 4-Aminobutanoate <=> Succinate semialdehyde. 4-Aminobutanoate + 2-Oxoglutarate <=> Succinate semialdehyde + L-Glutamate (R01648, EC 2.6.1.19). Catalysed by 4-aminobutyrate aminotransferase: gabT (FXN63_24050); 4-aminobutyrate aminotransferase / (S)-3-amino-2-methylpropionate transaminase / 5-aminovalerate transaminase: FXN63_22045, FXN63_09075.
(3) Succinate semialdehyde => Succinate. Succinate semialdehyde + NAD+ + H2O <=> Succinate + NADH + H+ (R00713, EC 1.2.1.16). Catalysed by succinate-semialdehyde dehydrogenase / glutarate-semialdehyde dehydrogenase: FXN63_17810, gabD (FXN63_24055), FXN63_13170. Alternatively: Succinate semialdehyde + NADP+ + H2O <=> Succinate + NADPH + H+ (R00714, EC 1.2.1.16, 1.2.1.79). Catalysed by succinate-semialdehyde dehydrogenase / glutarate-semialdehyde dehydrogenase: FXN63_17810, gabD, FXN63_13170.

Reaction sequence 2 (genes listed for only part of it):
(1) Acetyl-CoA <=> Acetoacetyl-CoA. 2 Acetyl-CoA <=> CoA + Acetoacetyl-CoA (R00238, EC 2.3.1.9). Catalysed by acetyl-CoA C-acetyltransferase: FXN63_01220, FXN63_10345, FXN63_17215, FXN63_06735, FXN63_12160, FXN63_12850.
(2) Acetoacetyl-CoA + Acetyl-CoA => (S)-3-Hydroxy-3-methylglutaryl-CoA. Reaction R01978. No gene is listed for this step.
(3) (S)-3-Hydroxy-3-methylglutaryl-CoA => Acetoacetate + Acetyl-CoA. (S)-3-Hydroxy-3-methylglutaryl-CoA <=> Acetyl-CoA + Acetoacetate (R01360, EC 4.1.3.4). Catalysed by hydroxymethylglutaryl-CoA lyase: FXN63_01255.
(4) Acetoacetate <=> (R)-3-Hydroxybutanoate. (R)-3-Hydroxybutanoate + NAD+ <=> Acetoacetate + NADH + H+ (R01361, EC 1.1.1.30). Catalysed by 3-hydroxybutyrate dehydrogenase: FXN63_15245.
(5) From the product of step 3: Acetoacetate => Acetone. Reaction R01366. No gene is listed for this step.

Further reactions:
Acetoacetate <=> Acetoacetyl-CoA. Succinyl-CoA + Acetoacetate <=> Succinate + Acetoacetyl-CoA (R00410, EC 2.8.3.5). Catalysed by 3-oxoacid CoA-transferase subunit A: FXN63_07720; 3-oxoacid CoA-transferase subunit B: FXN63_07725.
Succinate <=> Fumarate. Quinone + Succinate <=> Hydroquinone + Fumarate (R02164, EC 1.3.5.1). Catalysed by succinate dehydrogenase flavoprotein subunit: FXN63_10050; succinate dehydrogenase iron-sulfur subunit: FXN63_10055; succinate dehydrogenase cytochrome b subunit: sdhC (FXN63_10040); succinate dehydrogenase membrane anchor subunit: sdhD (FXN63_10045).
(R)-Malate <=> Pyruvate. (R)-Malate + NAD+ <=> Pyruvate + CO2 + NADH + H+ (R00215, EC 1.1.1.83). Catalysed by tartrate dehydrogenase/decarboxylase / D-malate dehydrogenase: FXN63_00335, FXN63_11355, FXN63_13175.
Pyruvate => (S)-2-Acetolactate. (S)-2-Acetolactate + CO2 <=> 2 Pyruvate (R00226, EC 2.2.1.6). Catalysed by acetolactate synthase I/II/III large subunit: FXN63_15510, ilvB (FXN63_16850); acetolactate synthase I/III small subunit: ilvN (FXN63_15505).
Diacetyl => (S)-Acetoin. Diacetyl + NADH + H+ <=> (S)-Acetoin + NAD+ (R09078, EC 1.1.1.304). Catalysed by meso-butanediol dehydrogenase / (S,S)-butanediol dehydrogenase / diacetyl reductase: FXN63_16995.
(S)-Acetoin <=> (S,S)-Butane-2,3-diol. (S,S)-Butane-2,3-diol + NAD+ <=> (S)-Acetoin + NADH + H+ (R03707, EC 1.1.1.76). Catalysed by meso-butanediol dehydrogenase / (S,S)-butanediol dehydrogenase / diacetyl reductase: FXN63_16995.
Butanoyl-CoA => Crotonoyl-CoA. Butanoyl-CoA + FAD <=> FADH2 + Crotonoyl-CoA (R01175, EC 1.3.8.1). Catalysed by butyryl-CoA dehydrogenase: FXN63_01230.
Crotonoyl-CoA => Butanoyl-CoA. Butanoyl-CoA + NAD+ <=> Crotonoyl-CoA + NADH + H+ (R01171, EC 1.3.1.44). Catalysed by enoyl-[acyl-carrier protein] reductase / trans-2-enoyl-CoA reductase (NAD+): FXN63_14390.
Crotonoyl-CoA <=> (S)-3-Hydroxybutanoyl-CoA. (S)-3-Hydroxybutanoyl-CoA <=> Crotonoyl-CoA + H2O (R03026, EC 4.2.1.17). Catalysed by enoyl-CoA hydratase: FXN63_03560.
(S)-3-Hydroxybutanoyl-CoA <=> Acetoacetyl-CoA. (S)-3-Hydroxybutanoyl-CoA + NAD+ <=> Acetoacetyl-CoA + NADH + H+ (R01975, EC 1.1.1.35). Catalysed by 3-hydroxyacyl-CoA dehydrogenase: FXN63_23480.
(S)-3-Hydroxybutanoyl-CoA <=> Acetoacetyl-CoA. (S)-3-Hydroxybutanoyl-CoA + NADP+ <=> Acetoacetyl-CoA + NADPH + H+ (R01976, EC 1.1.1.157). Catalysed by 3-hydroxybutyryl-CoA dehydrogenase: FXN63_25925.
(R)-3-Hydroxybutanoyl-CoA <=> Acetoacetyl-CoA. (R)-3-Hydroxybutanoyl-CoA + NADP+ <=> Acetoacetyl-CoA + NADPH + H+ (R01977, EC 1.1.1.36). Catalysed by acetoacetyl-CoA reductase: phbB (FXN63_10300).
(R)-3-Hydroxybutanoyl-CoA <=> Poly-beta-hydroxybutyrate. n (R)-3-Hydroxybutanoyl-CoA <=> Poly-beta-hydroxybutyrate + n CoA (R04254, EC 2.3.1.304). Catalysed by poly[(R)-3-hydroxyalkanoate] polymerase subunit PhaC: phaC (FXN63_10295).
Poly-beta-hydroxybutyrate <=> (R)-3-((R)-3-Hydroxybutanoyloxy)butanoate. Poly-beta-hydroxybutyrate + H2O <=> Poly[(R)-3-hydroxybutanoate]x + (R)-3-((R)-3-Hydroxybutanoyloxy)butanoate (R05118, EC 3.1.1.75). Catalysed by poly(3-hydroxybutyrate) depolymerase: FXN63_15610.
4-Hydroxybutanoic acid <=> Succinate semialdehyde. 4-Hydroxybutanoic acid + NAD+ <=> Succinate semialdehyde + NADH + H+ (R01644, EC 1.1.1.61). Catalysed by 4-hydroxybutyrate dehydrogenase: FXN63_01020, FXN63_12020.
Succinyl-CoA <=> Succinate. Succinyl-CoA + Acetate <=> Acetyl-CoA + Succinate (R10343, EC 2.8.3.18). Catalysed by succinyl-CoA:acetate CoA-transferase: FXN63_14375, FXN63_14380.
meso-2,3-Butanediol <=> (R)-Acetoin. meso-2,3-Butanediol + NAD+ <=> (R)-Acetoin + NADH + H+ (R10505, EC 1.1.1.-). Catalysed by meso-butanediol dehydrogenase / (S,S)-butanediol dehydrogenase / diacetyl reductase: FXN63_16995.

Compounds on the reference map, across all species:
Pyruvate; Acetyl-CoA; L-Glutamate; 2-Oxoglutarate; Succinate; Succinyl-CoA; Fumarate; Methanol; Butanoyl-CoA; Acetoacetate; Acetone; Succinate semialdehyde; Butanoic acid; Acetoacetyl-CoA; 4-Aminobutanoate; (S)-3-Hydroxy-3-methylglutaryl-CoA; (R)-Malate; Diacetyl; (R)-Acetoin; Crotonoyl-CoA; 4-Hydroxybutanoic acid; (R)-3-Hydroxybutanoate; (S)-3-Hydroxybutanoyl-CoA; Maleic acid; Butanal; (S)-Acetoin; Propan-2-ol; Vinylacetyl-CoA; Glutaconyl-1-CoA; Butanoylphosphate; 2-Hydroxyglutarate; (R,R)-Butane-2,3-diol; (S,S)-Butane-2,3-diol; 2-Hydroxyglutaryl-CoA; (R)-3-Hydroxybutanoyl-CoA; (R)-3-((R)-3-Hydroxybutanoyloxy)butanoate; (S)-2-Acetolactate; 1-Butanol; Poly-beta-hydroxybutyrate; 3-Butynoate; 3-Butyn-1-al; 3-Butyn-1-ol; 4-Hydroxybutyryl-CoA; Methyl acetate; meso-2,3-Butanediol; Propane; Butane

Name of this pathway: Butanoate metabolism - Pigmentiphaga aceris
KEGG pathway pacr00650
Class: Metabolism > Carbohydrate metabolism

Related pathways:
Glycolysis / Gluconeogenesis; Citrate cycle (TCA cycle); Alanine, aspartate and glutamate metabolism; Arginine and proline metabolism; Pyruvate metabolism; Vitamin B6 metabolism
